A KEGG organism pathway
Organism: Phototrophicus methaneseepsis (Prokaryotes > Bacteria > Chloroflexota > Phototrophicus)
Derived from the reference map by orthology, which does not show that the pathway is active here.

[Reaction sequence 1]
Step 1: UMP <=> UDP. ATP + UMP <=> ADP + UDP (R00158, EC 2.7.4.22). Catalysed by uridylate kinase: G4Y79_03305.
Step 2: UDP <=> UTP. ATP + UDP <=> ADP + UTP (R00156, EC 2.7.4.6). Catalysed by nucleoside-diphosphate kinase: ndk (G4Y79_05940).
Step 3: UTP => CTP. ATP + UTP + Ammonia <=> ADP + Orthophosphate + CTP (R00571, EC 6.3.4.2). Catalysed by CTP synthase: G4Y79_15800. Alternatively: ATP + UTP + L-Glutamine + H2O <=> ADP + Orthophosphate + CTP + L-Glutamate (R00573, EC 6.3.4.2). Catalysed by CTP synthase: G4Y79_15800.
Step 4: CTP <=> CDP. ATP + CDP <=> ADP + CTP (R00570, EC 2.7.4.6). Catalysed by nucleoside-diphosphate kinase: ndk.

[Reaction sequence 2]
Step 1: L-Glutamine => Carbamoyl phosphate. 2 ATP + L-Glutamine + HCO3- + H2O <=> 2 ADP + Orthophosphate + L-Glutamate + Carbamoyl phosphate (R00575, EC 6.3.5.5). Catalysed by carbamoyl-phosphate synthase large subunit: carB (G4Y79_13410); carbamoyl-phosphate synthase small subunit: carA (G4Y79_13405).
Step 2: Carbamoyl phosphate => N-Carbamoyl-L-aspartate. Carbamoyl phosphate + L-Aspartate <=> Orthophosphate + N-Carbamoyl-L-aspartate (R01397, EC 2.1.3.2). Catalysed by aspartate carbamoyltransferase catalytic subunit: pyrB (G4Y79_17030).
Step 3: N-Carbamoyl-L-aspartate <=> (S)-Dihydroorotate. (S)-Dihydroorotate + H2O <=> N-Carbamoyl-L-aspartate (R01993, EC 3.5.2.3). Catalysed by dihydroorotase: G4Y79_09620, G4Y79_17035, G4Y79_22790.
Step 4: (S)-Dihydroorotate <=> Orotate. (S)-Dihydroorotate + Quinone <=> Orotate + Hydroquinone (R01868, EC 1.3.5.2). Catalysed by dihydroorotate dehydrogenase: G4Y79_17040. Alternatively: (S)-Dihydroorotate + NAD+ <=> Orotate + H+ + NADH (R01869, EC 1.3.1.14). Catalysed by dihydroorotate dehydrogenase (NAD+) catalytic subunit: G4Y79_08290.
Step 5: Orotate + 5-Phospho-alpha-D-ribose 1-diphosphate <=> Orotidine 5'-phosphate. Orotidine 5'-phosphate + Diphosphate <=> Orotate + 5-Phospho-alpha-D-ribose 1-diphosphate (R01870, EC 2.4.2.10). Catalysed by orotate phosphoribosyltransferase: G4Y79_16205, pyrE (G4Y79_17045).
Step 6: Orotidine 5'-phosphate => UMP. Orotidine 5'-phosphate <=> UMP + CO2 (R00965, EC 4.1.1.23). Catalysed by orotidine-5'-phosphate decarboxylase: G4Y79_16210, pyrF (G4Y79_17050).

[Reaction sequence 3 (genes listed for only part of it)]
Step 1: UDP => dUDP. dUDP + Thioredoxin disulfide + H2O <=> Thioredoxin + UDP (R02018, EC 1.17.4.1). Catalysed by ribonucleoside-diphosphate reductase alpha chain: G4Y79_19845.
Step 2: dUDP <=> dUTP. ATP + dUDP <=> ADP + dUTP (R02331, EC 2.7.4.6). Catalysed by nucleoside-diphosphate kinase: ndk.
Step 3: dUTP => dUMP. Reaction R02100. No gene is listed for this step.
Step 4: dUMP => dTMP. 5,10-Methylenetetrahydrofolate + dUMP + NADPH + H+ <=> Tetrahydrofolate + dTMP + NADP+ (R06613, EC 2.1.1.148). Catalysed by thymidylate synthase (FAD): thyX (G4Y79_15535).
Step 5: dTMP => dTDP. ATP + dTMP <=> ADP + dTDP (R02094, EC 2.7.4.9). Catalysed by dTMP kinase: tmk (G4Y79_16960).
Step 6: dTDP <=> dTTP. ATP + dTDP <=> ADP + dTTP (R02093, EC 2.7.4.6). Catalysed by nucleoside-diphosphate kinase: ndk.

[Reaction sequence 4 (genes listed for only part of it)]
Step 1: Uracil <=> 5,6-Dihydrouracil. Reaction R00978 or R00977. No gene is listed for this step.
Step 2: 5,6-Dihydrouracil <=> 3-Ureidopropionate. 5,6-Dihydrouracil + H2O <=> 3-Ureidopropionate (R02269, EC 3.5.2.2). Catalysed by dihydropyrimidinase: hydA (G4Y79_05475), hydA (G4Y79_11350).
Step 3: 3-Ureidopropionate => beta-Alanine. 3-Ureidopropionate + H2O <=> beta-Alanine + CO2 + Ammonia (R00905, EC 3.5.1.6). Catalysed by beta-ureidopropionase: G4Y79_05465.
Step 4: New starting compound: Thymine <=> (R)-5,6-Dihydrothymine. Reaction R01415 or R11026. No gene is listed for this step.
Step 5: (R)-5,6-Dihydrothymine <=> (R)-3-Ureidoisobutyrate. (R)-5,6-Dihydrothymine + H2O <=> (R)-3-Ureidoisobutyrate (R03055, EC 3.5.2.2). Catalysed by dihydropyrimidinase: hydA.
Step 6: (R)-3-Ureidoisobutyrate => (R)-3-Amino-2-methylpropanoate. (R)-3-Ureidoisobutyrate + H2O <=> (R)-3-Amino-2-methylpropanoate + CO2 + Ammonia (R04666, EC 3.5.1.6). Catalysed by beta-ureidopropionase: G4Y79_05465.

[Reaction sequence 5]
Step 1: ADP => dADP. dADP + Thioredoxin disulfide + H2O <=> Thioredoxin + ADP (R02017, EC 1.17.4.1). Catalysed by ribonucleoside-diphosphate reductase alpha chain: G4Y79_19845.
Step 2: dADP => dATP. ATP + dADP <=> ADP + dATP (R01137, EC 2.7.4.6). Catalysed by nucleoside-diphosphate kinase: ndk.
Step 3: New starting compound: GDP => dGDP. dGDP + Thioredoxin disulfide + H2O <=> GDP + Thioredoxin (R02019, EC 1.17.4.1). Catalysed by ribonucleoside-diphosphate reductase alpha chain: G4Y79_19845.
Step 4: dGDP => dGTP. ATP + dGDP <=> ADP + dGTP (R01857, EC 2.7.4.6). Catalysed by nucleoside-diphosphate kinase: ndk.
Step 5: New starting compound: CDP => dCDP. dCDP + Thioredoxin disulfide + H2O <=> Thioredoxin + CDP (R02024, EC 1.17.4.1). Catalysed by ribonucleoside-diphosphate reductase alpha chain: G4Y79_19845.
Step 6: dCDP <=> dCTP. ATP + dCDP <=> ADP + dCTP (R02326, EC 2.7.4.6). Catalysed by nucleoside-diphosphate kinase: ndk.
Step 7: New starting compound: UDP => dUDP. Reaction R02018 (G4Y79_19845), as in step 1 of reaction sequence 3.
Step 8: dUDP <=> dUTP. Reaction R02331 (ndk), as in step 2 of reaction sequence 3.

[Further reactions]
- Uracil => UMP. UMP + Diphosphate <=> Uracil + 5-Phospho-alpha-D-ribose 1-diphosphate (R00966, EC 2.4.2.9). Catalysed by uracil phosphoribosyltransferase: upp (G4Y79_15730); pyrimidine operon attenuation protein / uracil phosphoribosyltransferase: G4Y79_18505.
- UMP => Uridine. UMP + H2O <=> Uridine + Orthophosphate (R00963, EC 3.1.3.5, 3.1.3.-). Catalysed by 5'/3'-nucleotidase: surE (G4Y79_03515), surE (G4Y79_23825); pyrimidine 5'-nucleotidase: G4Y79_07755.
- Uridine => UMP. ATP + Uridine <=> ADP + UMP (R00964, EC 2.7.1.48). Catalysed by uridine kinase: G4Y79_13430, udk (G4Y79_14850).
- Uracil <=> Pseudouridine 5'-phosphate. Uracil + D-Ribose 5-phosphate <=> Pseudouridine 5'-phosphate + H2O (R01055, EC 4.2.1.70). Catalysed by pseudouridylate synthase: G4Y79_13300.
- Uridine => UMP. UTP + Uridine <=> UDP + UMP (R00967). Catalysed by uridine kinase: G4Y79_13430, udk.
- Uridine => UMP. GTP + Uridine <=> GDP + UMP (R00968, EC 2.7.1.48). Catalysed by uridine kinase: G4Y79_13430, udk.
- Uridine => UMP. ITP + Uridine <=> IDP + UMP (R00970). Catalysed by uridine kinase: G4Y79_13430, udk.
- Uridine <=> Uracil. Uridine + Orthophosphate <=> Uracil + alpha-D-Ribose 1-phosphate (R01876, EC 2.4.2.2). Catalysed by pyrimidine-nucleoside phosphorylase: G4Y79_14355.
- Uridine => UMP. dGTP + Uridine <=> dGDP + UMP (R01880). Catalysed by uridine kinase: G4Y79_13430, udk.
- Uridine => UMP. dTTP + Uridine <=> dTDP + UMP (R02097). Catalysed by uridine kinase: G4Y79_13430, udk.
- Uridine => UMP. dCTP + Uridine <=> dCDP + UMP (R02327). Catalysed by uridine kinase: G4Y79_13430, udk.
- Uridine => UMP. dUTP + Uridine <=> dUDP + UMP (R02332). Catalysed by uridine kinase: G4Y79_13430, udk.
- dUMP => dUDP. ATP + dUMP <=> ADP + dUDP (R02098, EC 2.7.4.9). Catalysed by dTMP kinase: tmk.
- dUMP => Deoxyuridine. dUMP + H2O <=> Deoxyuridine + Orthophosphate (R02102, EC 3.1.3.5, 3.1.3.-). Catalysed by 5'/3'-nucleotidase: surE; pyrimidine 5'-nucleotidase: G4Y79_07755.
- Deoxyuridine => dUMP. ATP + Deoxyuridine <=> ADP + dUMP (R02099, EC 2.7.1.21). Catalysed by thymidine kinase: G4Y79_15695.
- Deoxyuridine <=> Uracil. Deoxyuridine + Orthophosphate <=> Uracil + 2-Deoxy-D-ribose 1-phosphate (R02484, EC 2.4.2.2). Catalysed by pyrimidine-nucleoside phosphorylase: G4Y79_14355.
- dTMP => Thymidine. dTMP + H2O <=> Thymidine + Orthophosphate (R01569, EC 3.1.3.5, 3.1.3.-). Catalysed by 5'/3'-nucleotidase: surE; pyrimidine 5'-nucleotidase: G4Y79_07755.
- Thymidine => dTMP. ATP + Thymidine <=> ADP + dTMP (R01567, EC 2.7.1.21). Catalysed by thymidine kinase: G4Y79_15695.
- Thymidine <=> Thymine + 2-Deoxy-D-ribose 1-phosphate. Thymidine + Orthophosphate <=> Thymine + 2-Deoxy-D-ribose 1-phosphate (R01570, EC 2.4.2.2). Catalysed by pyrimidine-nucleoside phosphorylase: G4Y79_14355.
- dTTP => dTMP. dTTP + H2O <=> dTMP + Diphosphate (R11323, EC 3.6.1.-). Catalysed by nucleoside triphosphate pyrophosphatase: maf (G4Y79_22955).
- UTP => UMP. UTP + H2O <=> UMP + Diphosphate (R00662, EC 3.6.1.-). Catalysed by nucleoside triphosphate pyrophosphatase: maf.
- CTP => CMP. CTP + H2O <=> CMP + Diphosphate (R00515, EC 3.6.1.65, 3.6.1.-). Catalysed by nucleoside triphosphate pyrophosphatase: maf; (d)CTP diphosphatase: G4Y79_08730.
- Cytosine <=> Cytidine. Cytidine + Orthophosphate <=> Cytosine + alpha-D-Ribose 1-phosphate (R02296, EC 2.4.2.2). Catalysed by pyrimidine-nucleoside phosphorylase: G4Y79_14355.
- Cytidine => CMP. ATP + Cytidine <=> ADP + CMP (R00513, EC 2.7.1.48). Catalysed by uridine kinase: G4Y79_13430, udk.
- CMP => Cytidine. CMP + H2O <=> Cytidine + Orthophosphate (R00511, EC 3.1.3.5, 3.1.3.-). Catalysed by 5'/3'-nucleotidase: surE; pyrimidine 5'-nucleotidase: G4Y79_07755.
- Cytidine => CMP. UTP + Cytidine <=> UDP + CMP (R00516). Catalysed by uridine kinase: G4Y79_13430, udk.
- dCTP => dCMP. dCTP + H2O <=> dCMP + Diphosphate (R01668, EC 3.6.1.65). Catalysed by (d)CTP diphosphatase: G4Y79_08730.
- dCMP => Deoxycytidine. dCMP + H2O <=> Deoxycytidine + Orthophosphate (R01664, EC 3.1.3.5, 3.1.3.-). Catalysed by 5'/3'-nucleotidase: surE; pyrimidine 5'-nucleotidase: G4Y79_07755.
- 2'-Deoxy-5-hydroxymethylcytidine-5'-diphosphate => 2'-Deoxy-5-hydroxymethylcytidine-5'-triphosphate. 2'-Deoxy-5-hydroxymethylcytidine-5'-diphosphate + ATP <=> 2'-Deoxy-5-hydroxymethylcytidine-5'-triphosphate + ADP (R00139, EC 2.7.4.6). Catalysed by nucleoside-diphosphate kinase: ndk.
- Deoxycytidine => Deoxyuridine. Deoxycytidine + H2O <=> Deoxyuridine + Ammonia (R02485, EC 3.5.4.5). Catalysed by cytidine deaminase: cdd (G4Y79_00775).
- dCTP => dUTP. dCTP + H2O <=> dUTP + Ammonia (R02325, EC 3.5.4.13). Catalysed by dCTP deaminase: G4Y79_17830.
- Cytidine => CMP. GTP + Cytidine <=> GDP + CMP (R00517, EC 2.7.1.48). Catalysed by uridine kinase: G4Y79_13430, udk.
- Cytidine => CMP. dATP + Cytidine <=> dADP + CMP (R01548). Catalysed by uridine kinase: G4Y79_13430, udk.
- Cytidine => Uridine. Cytidine + H2O <=> Uridine + Ammonia (R01878, EC 3.5.4.5). Catalysed by cytidine deaminase: cdd.
- Cytidine => CMP. dGTP + Cytidine <=> dGDP + CMP (R02091). Catalysed by uridine kinase: G4Y79_13430, udk.
- Cytidine => CMP. dCTP + Cytidine <=> dCDP + CMP (R02371). Catalysed by uridine kinase: G4Y79_13430, udk.
- Cytidine => CMP. dUTP + Cytidine <=> dUDP + CMP (R02372). Catalysed by uridine kinase: G4Y79_13430, udk.
- 3'-UMP => Uridine. 3'-UMP + H2O <=> Uridine + Orthophosphate (R01877, EC 3.1.3.6). Catalysed by 5'/3'-nucleotidase: surE.
- 3'-CMP => Cytidine. 3'-CMP + H2O <=> Cytidine + Orthophosphate (R02370, EC 3.1.3.6). Catalysed by 5'/3'-nucleotidase: surE.

[Other genes on the map]
- G4Y79_16965: hypothetical protein

This pathway is Pyrimidine metabolism - Phototrophicus methaneseepsis.
KEGG pathway pmet00240
Class: Metabolism > Nucleotide metabolism

[Modules complete in this genome]
- Pyrimidine ribonucleotide biosynthesis, UMP => UDP/UTP,CDP/CTP (M00052)
